Organism: Homo sapiens

Components:
1. SOX14 (Transcription factor SOX-14, UniProt O95416)
2. SOX2 (Transcription factor SOX-2, UniProt P48431)
3. SOX21 (Transcription factor SOX-21, UniProt Q9Y651)

hu.MAP: huMAP3_04016.1
Evidence: machine learning method evidence used in automatic assertion (ECO:0008004)

Complex: Predicted complex SOX14-SOX2-SOX21
Complex Portal accession: CPX-15434